One subsystem of Lactobacillus aviarius subsp. araffinosus DSM 20653 (Tjmoutinho/Lactobacillus), a genome-scale metabolic model of Ligilactobacillus araffinosus DSM 20653: 6 reactions and 4 genes.
The model file names no subsystems; reactions are grouped by the subsystem or pathway that their identifiers have in BiGG, VMH, KEGG or MetaCyc, so a group may be only a fragment of its pathway.

- Ornithine + H+ → CO2 + Putrescine in the cytosol. L-ornithine carboxy-lyase (putrescine-forming) (EC 4.1.1.17), encoded by 1423820_._4_._peg_._147.
- L-Glutamate5-semialdehyde → H2O + H+ + 1-Pyrroline-5-carboxylate in the cytosol. L-glutamate 5-semialdehyde dehydratase (spontaneous), no gene assigned.
- H2O + L-Arginine → NH3 + Citrulline in the cytosol. L-Arginine iminohydrolase (EC 3.5.3.6), encoded by 1423820_._4_._peg_._1207 or 1423820_._4_._peg_._1207.
- H2O + 4-Guanidinobutanoate ⇌ Urea + GABA in the cytosol. 4-Guanidinobutanoate amidinohydrolase (EC 3.5.3.7), encoded by 1423820_._4_._peg_._401.
- 2 H2O + 2 H+ + N2-Succinyl-L-arginine → CO2 + 2 NH3 + N2-Succinyl-L-ornithine in the cytosol. N2-succinyl-L-arginine iminohydrolase (decarboxylating) (EC 2.6.1.69, 3.5.3.23), encoded by 1423820_._4_._peg_._1207.
- Ornithine + Carbamoylphosphate → Phosphate + H+ + Citrulline in the cytosol. Carbamoyl-phosphate:L-ornithine carbamoyltransferase (EC 2.1.3.3), encoded by 1423820_._4_._peg_._1208.

Genes: 1423820_._4_._peg_._147, 1423820_._4_._peg_._1207, 1423820_._4_._peg_._401, 1423820_._4_._peg_._1208

Subsystem: Arginine and proline metabolism